sucrose biosynthesis II

Organism: Spirodela polyrhiza
Source: SpirodelaCyc enzyme list, placed on PMN pathways by enzyme name (computationally predicted pathway/genome database)

Steps:
1. a plant soluble heteroglycan + maltose <=> a plant soluble heteroglycan + D-glucopyranose (EC 2.4.1.25; RXN-14354)
   no enzyme is linked to this step in the database
2. D-glucopyranose + ATP => D-glucopyranose 6-phosphate + ADP + H+ (EC 2.7.1.1, 2.7.1.2; GLUCOKIN-RXN)
   enzyme: hexokinase, encoded by SPIPO16G0021200, SPIPO2G0121500, SPIPO28G0013700, SPIPO6G0009800
3. D-glucopyranose 6-phosphate <=> α-D-glucopyranose 1-phosphate (EC 5.4.2.2; PHOSPHOGLUCMUT-RXN)
   enzyme: phosphoglucomutase, encoded by SPIPO16G0055500, SPIPO17G0007000, SPIPO15G0034300
4. a plant soluble heteroglycan + phosphate => a plant soluble heteroglycan + α-D-glucopyranose 1-phosphate (EC 2.4.1.1; RXN-14353)
   no enzyme is linked to this step in the database
   follows step 1
5. α-D-glucopyranose 1-phosphate + UTP + H+ <=> UDP-α-D-glucose + diphosphate (EC 2.7.7.64, 2.7.7.9; GLUC1PURIDYLTRANS-RXN)
   no enzyme is linked to this step in the database
   follows step 3
6. α-D-glucose 6-phosphate <=> β-D-fructofuranose 6-phosphate (EC 5.3.1.9; PGLUCISOM-RXN)
   enzyme: glucose-6-phosphate isomerase, encoded by SPIPO4G0014300, SPIPO2G0103800
   follows step 2
7. UDP-α-D-glucose + β-D-fructofuranose 6-phosphate => sucrose 6F-phosphate + UDP + H+ (EC 2.4.1.14; SUCROSE-PHOSPHATE-SYNTHASE-RXN)
   enzyme: sucrose phosphate synthase, encoded by SPIPO13G0027900, SPIPO10G0053200, SPIPO7G0045000, SPIPO9G0051300
   follows step 5
8. sucrose 6F-phosphate + H2O => sucrose + phosphate (EC 3.1.3.24; SUCROSE-PHOSPHATASE-RXN)
   enzyme: sucrose phosphate phosphatase, encoded by SPIPO0G0172300, SPIPO9G0007600

Genes (15): SPIPO16G0021200, SPIPO2G0121500, SPIPO28G0013700, SPIPO6G0009800, SPIPO16G0055500, SPIPO17G0007000, SPIPO15G0034300, SPIPO4G0014300, SPIPO2G0103800, SPIPO13G0027900, SPIPO10G0053200, SPIPO7G0045000, SPIPO9G0051300, SPIPO0G0172300, SPIPO9G0007600

Identifier: PWY-7238
Synonyms: sucrose biosynthesis II (from starch degradation intermediates); sucrose biosynthesis II (plant cytosol)
Pathway class: Sucrose Biosynthesis
Linked pathways: maltose -> TRANS-RXN-239 -> starch degradation II; D-glucopyranose -> starch degradation II -> glucose [in] => glucose [out]
Expected taxonomic range: Viridiplantae
Evidence in the reference record: experimental
References: PMID 16661543, 17080591, 20696445, 14996213, 23393426, 16640603, 16980562

Summary (from the reference record of this pathway):
General Background Sucrose is an important disaccharide in plants and plays a major role in moving carbon through the plant via the phloem from "source" tissues such as photosynthesizing leaves to "sink" tissues such as roots [PMID 23393426]. In the light, triose phosphate, the product of photosynthetic carbon fixation, is transported from the chloroplast into the cytoplasm where it is transformed to hexose phosphate by enzymes of the gluconeogenesis pathway. These hexoses are then used in sucrose biosynthesis. However, as shown in this pathway, sucrose is also produced from the degradation of starch reserves using maltose and β-D-glucopyranose exported from the chloroplast [PMID 23393426]. About This Pathway During starch breakdown in the chloroplast, maltose and β-D-glucopyranose are liberated through a cascade of different enzymatic reactions. maltose can then be transported to the cytosol via MEX1 while β-D-glucopyranose can be transported by pGlcT. In the cytosol, the maltose is used by DPE2 to attach glucosyl units to the poorly defined class of compounds referred to as Soluble HeteroGlycans (SHG). This liberates one glucose directly, but PHS2 can also liberate the deposited glucose from SHG in the form of α-D-glucopyranose 1-phosphate [PMID 16980562, 23393426, 16640603]. This can then be used in a series of reactions shared with the other sucrose biosynthesis pathway. Namely, α-D-glucopyranose 1-phosphate can be converted to UDP-α-D-glucose and then sucrose via a sucrose 6F-phosphate intermediate. Meanwhile, the β-D-glucopyranose derived from starch degradation can be converted to β-D-glucose 6-phosphate vias the activity of cytosolic hexokinase. This product can also then be funneled toward the production of α-D-glucopyranose 1-phosphate via the activity of a phosphoglucomutase. There is another enzyme that can form sucrose - EC 2.4.1.13, sucrose synthase. However, the name of this latter enzyme is misleading, since it has been shown that under most physiological conditions it catalyzes a sucrose cleavage reaction, and is thus involved in sucrose degradation (see sucrose degradation II (sucrose synthase)).
